One subsystem of EMBL GEMs Spirosoma montaniterrae DY10, a genome-scale metabolic model of Spirosoma montaniterrae DY10: 5 reactions and 2 genes.
The model file names no subsystems; reactions are grouped by the subsystem or pathway that their identifiers have in BiGG, VMH, KEGG or MetaCyc, so a group may be only a fragment of its pathway.

1. 3-hydroxyacyl-CoA dehydratase (3-hydroxyisobutyryl-CoA) (mitochondria), EC 4.2.1.17
   H2O + 2-Methylprop-2-enoyl-CoA => (S)-3-Hydroxyisobutyryl-CoA  (cytosol)

2. 2 Methylprop 2 enoyl CoA  2 Methylbut 2 enoyl CoA, EC 4.2.1.17
   H2O + Trans-2-Methylbut-2-enoyl-CoA <=> (S)-3-Hydroxy-2-methylbutyryl-CoA  (cytosol)

3. 3 hydroxyacyl CoA dehydrogenase  2 Methylacetoacetyl CoA, EC 1.1.1.35
   NAD+ + (S)-3-Hydroxy-2-methylbutyryl-CoA <=> H+ + NADH + 2-Methyl-3-acetoacetyl-CoA  (cytosol)
   Genes: WP_077132725.1

4. 2-Methylacetyl-CoA thiolase, EC 2.3.1.9
   CoA + 2-Methyl-3-acetoacetyl-CoA => Acetyl-CoA + Propanoyl-CoA  (cytosol)
   Genes: WP_077132664.1

5. 2-oxoisovalerate dehydrogenase (acylating; 3-methyl-2-oxopentanoate), EC 1.2.1.25
   (S)-3-Methyl-2-oxopentanoate + CoA + NAD+ => CO2 + NADH + 2-Methylbutanoyl-CoA  (cytosol)

Genes: WP_077132725.1, WP_077132664.1

Subsystem: Valine, leucine and isoleucine degradation